Protein modification > phosphorylation > protein serine/threonine phosphatase superfamily > PPM/PP2C Mn/Mg-dependent phosphatase families > clade A phosphatase
Solanum lycopersicum, MapMan bin assignment (MapMan store resource 539)

Identifier: 18.4.25.2.1
Parent bin: Protein modification > phosphorylation > protein serine/threonine phosphatase superfamily > PPM/PP2C Mn/Mg-dependent phosphatase families

Genes assigned to this bin (13):
- ABI2 (protein phosphatase 2C ABI2)
- LOC101244003 (probable protein phosphatase 2C 24)
- LOC101249794 (protein phosphatase 2C 51-like)
- LOC101255229 (protein phosphatase 2C 51-like)
- LOC101258071 (protein phosphatase 2C)
- PP2C-1 (protein phosphatase 2C ABI2 homolog)
- PP2C-2 (protein phosphatase 2C AHG3 homolog)
- Solyc03g006930
- Solyc03g006940
- Solyc03g006950
- Solyc03g006960
- Solyc05g052980
- Solyc12g096020
